Organism: Amborella trichopoda
Source: MapMan bin assignment (PLAZA 5.0)

Regulatory component DCP1 (1):
ATR0081G046

Hydrolase component DCP2 (1):
ATR0048G008

Regulatory component DCP5 (2):
ATR0568G041 ATR0598G050

Scaffold component VCS (1):
ATR0751G014

MapMan bin: RNA processing > RNA surveillance > mRNA deadenylation-dependent decay > mRNA decapping complex
Identifier: 16.4.2.2
Parent bin: RNA processing > RNA surveillance > mRNA deadenylation-dependent decay
Child terms with annotated genes: RNA processing > RNA surveillance > mRNA deadenylation-dependent decay > mRNA decapping complex > regulatory component DCP1 (1); RNA processing > RNA surveillance > mRNA deadenylation-dependent decay > mRNA decapping complex > hydrolase component DCP2 (1); RNA processing > RNA surveillance > mRNA deadenylation-dependent decay > mRNA decapping complex > regulatory component DCP5 (2); RNA processing > RNA surveillance > mRNA deadenylation-dependent decay > mRNA decapping complex > scaffold component VCS (1)
